One subsystem of AGORA2 Gemmiger formicilis ERR1203953, a genome-scale metabolic model of Gemmiger formicilis ERR1203953, version 2.01: 5 reactions and 5 genes.
Reactions are grouped by the subsystem they have in other AGORA2 strains.

reaction | equation | compartment | EC | gene rule | PMID
N-acetylglutamate synthase | Acetyl-CoA + L-glutamate -> N-acetyl-L-glutamate(2-) + Coenzyme A + proton | cytoplasm | 2.3.1.1 | ERR1203953.contigs.RAST.CDS.1286 | -
N-acetyl-g-glutamyl-phosphate reductase | 2-acetamido-5-oxopentanoate + Nicotinamide adenine dinucleotide phosphate + hydrogenphosphate <-> N-acetyl-L-gamma-glutamyl phosphate(3-) + proton + Nicotinamide adenine dinucleotide phosphate - reduced | cytoplasm | 1.2.1.38 | ERR1203953.contigs.RAST.CDS.1285 | -
L-Glutamate 5-Semialdehyde Dehydratase (Spontaneous) | L-Glutamate 5-semialdehyde -> 1-Pyrroline-5-carboxylate + Water + proton | cytoplasm | - | - | -
ornithine carbamoyltransferase | Carbamoyl phosphate + Ornithine <-> L-citrulline + proton + hydrogenphosphate | cytoplasm | 2.1.3.3 | ERR1203953.contigs.RAST.CDS.1289 or ERR1203953.contigs.RAST.CDS.126 | -
Spermidine Synthase | S-Adenosylmethioninamine + Putrescine -> 5-Methylthioadenosine + proton + Spermidine | cytoplasm | 2.5.1.16 | ERR1203953.contigs.RAST.CDS.527 | -

Genes: ERR1203953.contigs.RAST.CDS.1286, ERR1203953.contigs.RAST.CDS.1285, ERR1203953.contigs.RAST.CDS.1289, ERR1203953.contigs.RAST.CDS.126, ERR1203953.contigs.RAST.CDS.527

Subsystem: Urea cycle